Riboflavin biosynthesis in Pontibacter ramchanderi

Class: Cofactor biosynthesis. Proteins placed by automatic annotation (unreviewed entries).

Sub-pathway: 2-hydroxy-3-oxobutyl phosphate from D-ribulose 5-phosphate
Step 1 of 1: 3,4-dihydroxy-2-butanone-4-phosphate synthase (EC 4.1.99.12); GTP cyclohydrolase II (EC 3.5.4.25). Genes: ribBA (BD749_3041, A0A2N3U8X6)
  D-ribulose 5-phosphate = (2S)-2-hydroxy-3-oxobutyl phosphate + formate + H(+) [RHEA:18457]
  GTP + 4 H2O = 2,5-diamino-6-hydroxy-4-(5-phosphoribosylamino)-pyrimidine + formate + 2 phosphate + 3 H(+) [RHEA:23704]

Sub-pathway: 5-amino-6-(D-ribitylamino)uracil from GTP
Step 2 of 4: diaminohydroxyphosphoribosylaminopyrimidine deaminase (EC 3.5.4.26); 5-amino-6-(5-phosphoribosylamino)uracil reductase (EC 1.1.1.193). Genes: BD749_2229 (A0A2N3UCH1)
  2,5-diamino-6-hydroxy-4-(5-phosphoribosylamino)-pyrimidine + H2O + H(+) = 5-amino-6-(5-phospho-D-ribosylamino)uracil + NH4(+) [RHEA:21868]
  5-amino-6-(5-phospho-D-ribitylamino)uracil + NADP(+) = 5-amino-6-(5-phospho-D-ribosylamino)uracil + NADPH + H(+) [RHEA:17845]

Sub-pathway: riboflavin from 2-hydroxy-3-oxobutyl phosphate and 5-amino-6-(D-ribitylamino)uracil
Step 1 of 2: 6,7-dimethyl-8-ribityllumazine synthase (EC 2.5.1.78). Genes: ribH (BD749_2328, A0A2N3UCT5)
  (2S)-2-hydroxy-3-oxobutyl phosphate + 5-amino-6-(D-ribitylamino)uracil = 6,7-dimethyl-8-(1-D-ribityl)lumazine + phosphate + 2 H2O + H(+) [RHEA:26152]
